Organism: Oropetium thomaeum
Source: MapMan bin assignment (PLAZA 5.0)

Cytosolic (25):
Ot_Chr10_g16883, Ot_Chr10_g24996, Ot_Chr10_g25002, Ot_Chr1_g02675, Ot_Chr1_g04145, Ot_Chr1_g18305, Ot_Chr1_g19249, Ot_Chr2_g06810, Ot_Chr2_g15644, Ot_Chr2_g15967, Ot_Chr3_g07121, Ot_Chr3_g07365, Ot_Chr3_g12434, Ot_Chr3_g13131, Ot_Chr3_g18029, Ot_Chr3_g18850, Ot_Chr4_g00803, Ot_Chr4_g01194, Ot_Chr5_g03174, Ot_Chr5_g03617, Ot_Chr5_g15493, Ot_Chr6_g02080, Ot_Chr9_g02217, Ot_Chr9_g25984, Ot_Chr9_gn39626

Methylglyoxal degradation (8):
Ot_Chr4_g01232, Ot_Chr6_g02036, Ot_Chr5_g03272, Ot_Chr7_g09516, Ot_Chr6_g26168, Ot_Chr2_g06689, Ot_Chr9_g14045, Ot_Chr1_g09593

MapMan bin: Cellular respiration > glycolysis
Identifier: 2.1
Parent bin: Cellular respiration
Child terms with annotated genes: Cellular respiration > glycolysis > cytosolic glycolysis (25); Cellular respiration > glycolysis > methylglyoxal degradation (8)
